S-Adenosyl-L-Methionine Biosynthesis (SMP0644997)

Organism: Bacteroides sp. D20
Category: Metabolite Pathway / Metabolic
Propagated by homology from SMP0000857

Description
S-adenosyl-L-methionine biosynthesis(SAM) is synthesized in the cytosol of the cell from L-methionine and ATP. This reaction is catalyzed by methionine adenosyltransferase. L methione is taken up from the environment through a complex reaction coupled transport and then proceeds too synthesize the s adenosylmethionine through a adenosylmethionine synthase. S-adenosylmethionine then interacts with a hydrogen ion through an adenosylmethionine decarboxylase resulting in a carbon dioxide and a S-adenosyl 3-methioninamine. This compound interacts with a putrescine through a spermidine synthase resulting in a spermidine, a hydrogen ion and a S-methyl-5'-thioadenosine. The latter compound is degraded by interacting with a water molecule through a 5' methylthioadenosine nucleosidase resulting in an adenine and a S-methylthioribose which is then release into the environment

Reactions among these elements
1. L-Methionine + Water + Adenosine triphosphate => Phosphate + Pyrophosphate; enzyme: methionine adenosyltransferase
2. L-Methionine + Water + Adenosine triphosphate => Phosphate + Pyrophosphate + S-Adenosylmethionine; enzyme: methionine adenosyltransferase

Proteins
Methyltransferase domain protein; Uncharacterized protein

Genes in the diagram
HMPREF0969_00585, HMPREF0969_03276, mtnN, HMPREF0969_00675, metK, pstC, HMPREF0969_01335, HMPREF0969_03179

Compounds and other labels in the diagram
5'-S-methyl-5'-thioadenosine; 5-Methylthioribose; Acetyl-CoA; Adenine; Adenosine diphosphate; Adenosine triphosphate; Carbon dioxide; Coenzyme A; Hydrogen Ion; L-Methionine; Magnesium; N8-Acetylspermidine; Phosphate; Protein; Putrescine; Pyrophosphate; Pyruvic acid; S-Adenosylmethioninamine; S-Adenosylmethionine; Spermidine; Water